# Coenzyme metabolism > chlorophyll metabolism > chlorophyll catabolism > chlorophyll b reductase complex > component NOL

Organism: Triticum aestivum
Source: MapMan bin assignment (PLAZA 5.0)

Genes assigned to this bin (5):
- LOC123087057 (chlorophyll(ide) b reductase NOL, chloroplastic)
- LOC123087369 (chlorophyll(ide) b reductase NOL, chloroplastic)
- LOC123095605 (chlorophyll(ide) b reductase NOL, chloroplastic)
- LOC123138406 (chlorophyll(ide) b reductase NOL, chloroplastic)
- LOC123095931 (chlorophyll(ide) b reductase NOL, chloroplastic-like)

Identifier: 7.13.2.4.2
Parent bin: Coenzyme metabolism > chlorophyll metabolism > chlorophyll catabolism > chlorophyll b reductase complex
